Pathway: Phenylalanine, tyrosine and tryptophan biosynthesis - Acinetobacter towneri
KEGG pathway atg00400
Organism: Acinetobacter towneri (Prokaryotes > Bacteria > other Gammaproteobacteria > Acinetobacter)
Genes are placed on KEGG's reference pathway by orthology. The organism may not use every step.
Class: Metabolism > Amino acid metabolism

Shikimate pathway, phosphoenolpyruvate + erythrose-4P => chorismate (module M00022, complete in this genome):
Step 1: Phosphoenolpyruvate + D-Erythrose 4-phosphate => 2-Dehydro-3-deoxy-D-arabino-heptonate 7-phosphate. Phosphoenolpyruvate + D-Erythrose 4-phosphate + H2O <=> 2-Dehydro-3-deoxy-D-arabino-heptonate 7-phosphate + Orthophosphate (R01826, EC 2.5.1.54). Catalysed by 3-deoxy-7-phosphoheptulonate synthase: J4G44_08745, J4G44_09280.
Step 2: 2-Dehydro-3-deoxy-D-arabino-heptonate 7-phosphate => 3-Dehydroquinate. 2-Dehydro-3-deoxy-D-arabino-heptonate 7-phosphate <=> 3-Dehydroquinate + Orthophosphate (R03083, EC 4.2.3.4). Catalysed by 3-dehydroquinate synthase: aroB (J4G44_01445).
Step 3: 3-Dehydroquinate <=> 3-Dehydroshikimate. 3-Dehydroquinate <=> 3-Dehydroshikimate + H2O (R03084, EC 4.2.1.10). Catalysed by 3-dehydroquinate dehydratase II: aroQ (J4G44_08640).
Step 4: 3-Dehydroshikimate <=> Shikimate. Shikimate + NADP+ <=> 3-Dehydroshikimate + NADPH + H+ (R02413, EC 1.1.1.25). Catalysed by shikimate dehydrogenase: aroE (J4G44_01130).
Step 5: Shikimate => Shikimate 3-phosphate. ATP + Shikimate <=> ADP + Shikimate 3-phosphate (R02412, EC 2.7.1.71). Catalysed by shikimate kinase: aroK (J4G44_01450).
Step 6: Shikimate 3-phosphate <=> 5-O-(1-Carboxyvinyl)-3-phosphoshikimate. Phosphoenolpyruvate + Shikimate 3-phosphate <=> Orthophosphate + 5-O-(1-Carboxyvinyl)-3-phosphoshikimate (R03460, EC 2.5.1.19). Catalysed by cyclohexadieny/prephenate dehydrogenase / 3-phosphoshikimate 1-carboxyvinyltransferase: J4G44_10200.
Step 7: 5-O-(1-Carboxyvinyl)-3-phosphoshikimate => Chorismate. 5-O-(1-Carboxyvinyl)-3-phosphoshikimate <=> Chorismate + Orthophosphate (R01714, EC 4.2.3.5). Catalysed by chorismate synthase: aroC (J4G44_09215).

Tryptophan biosynthesis, chorismate => tryptophan (module M00023, complete in this genome):
Step 1: Chorismate => Anthranilate. Chorismate + Ammonia <=> Anthranilate + Pyruvate + H2O (R00985, EC 4.1.3.27). Catalysed by anthranilate synthase component I: J4G44_03720; anthranilate synthase component II: J4G44_06460. Alternatively: Chorismate + L-Glutamine <=> Anthranilate + Pyruvate + L-Glutamate (R00986, EC 4.1.3.27). Catalysed by anthranilate synthase component I: J4G44_03720; anthranilate synthase component II: J4G44_06460.
Step 2: Anthranilate <=> N-(5-Phospho-D-ribosyl)anthranilate. N-(5-Phospho-D-ribosyl)anthranilate + Diphosphate <=> Anthranilate + 5-Phospho-alpha-D-ribose 1-diphosphate (R01073, EC 2.4.2.18). Catalysed by anthranilate phosphoribosyltransferase: trpD (J4G44_06455).
Step 3: N-(5-Phospho-D-ribosyl)anthranilate <=> 1-(2-Carboxyphenylamino)-1-deoxy-D-ribulose 5-phosphate (R03509, EC 5.3.1.24). Catalysed by phosphoribosylanthranilate isomerase: J4G44_00135.
Step 4: 1-(2-Carboxyphenylamino)-1-deoxy-D-ribulose 5-phosphate <=> Indoleglycerol phosphate. 1-(2-Carboxyphenylamino)-1-deoxy-D-ribulose 5-phosphate <=> Indoleglycerol phosphate + CO2 + H2O (R03508, EC 4.1.1.48). Catalysed by indole-3-glycerol phosphate synthase: trpC (J4G44_06450).
Step 5: Indoleglycerol phosphate <=> L-Tryptophan. L-Serine + Indoleglycerol phosphate <=> L-Tryptophan + D-Glyceraldehyde 3-phosphate + H2O (R02722, EC 4.2.1.20). Catalysed by tryptophan synthase alpha chain: trpA (J4G44_04950); tryptophan synthase beta chain: trpB (J4G44_00130), trpB (J4G44_08500).

Tyrosine biosynthesis, chorismate => arogenate => tyrosine (module M00040, partly present):
Step 1: Chorismate <=> Prephenate (R01715, EC 5.4.99.5). Catalysed by chorismate mutase / prephenate dehydratase: pheA (J4G44_10210).
Step 2: Prephenate => L-Arogenate. Reaction R01731. No gene is listed for this step.
Step 3: L-Arogenate => L-Tyrosine. L-Arogenate + NAD+ <=> L-Tyrosine + CO2 + NADH + H+ (R00732, EC 1.3.1.43). Catalysed by cyclohexadieny/prephenate dehydrogenase / 3-phosphoshikimate 1-carboxyvinyltransferase: J4G44_10200.

Further reactions:
Prephenate => Phenylpyruvate. Prephenate <=> Phenylpyruvate + H2O + CO2 (R01373, EC 4.2.1.51). Catalysed by chorismate mutase / prephenate dehydratase: pheA.
Phenylpyruvate <=> L-Phenylalanine. L-Phenylalanine + 2-Oxoglutarate <=> Phenylpyruvate + L-Glutamate (R00694, EC 2.6.1.1, 2.6.1.9). Catalysed by aspartate aminotransferase: J4G44_06985; histidinol-phosphate aminotransferase: J4G44_10205, J4G44_12265.
Prephenate <=> 3-(4-Hydroxyphenyl)pyruvate. Prephenate + NAD+ <=> 3-(4-Hydroxyphenyl)pyruvate + CO2 + NADH + H+ (R01728, EC 1.3.1.12). Catalysed by cyclohexadieny/prephenate dehydrogenase / 3-phosphoshikimate 1-carboxyvinyltransferase: J4G44_10200.
3-(4-Hydroxyphenyl)pyruvate <=> L-Tyrosine. L-Tyrosine + 2-Oxoglutarate <=> 3-(4-Hydroxyphenyl)pyruvate + L-Glutamate (R00734, EC 2.6.1.1, 2.6.1.9). Catalysed by aspartate aminotransferase: J4G44_06985; histidinol-phosphate aminotransferase: J4G44_10205, J4G44_12265.
L-Arogenate => L-Phenylalanine. L-Arogenate <=> L-Phenylalanine + H2O + CO2 (R00691, EC 4.2.1.51). Catalysed by chorismate mutase / prephenate dehydratase: pheA.
Indoleglycerol phosphate <=> Indole. Indoleglycerol phosphate <=> Indole + D-Glyceraldehyde 3-phosphate (R02340, EC 4.2.1.20). Catalysed by tryptophan synthase alpha chain: trpA; tryptophan synthase beta chain: trpB.
Indole => L-Tryptophan. L-Serine + Indole <=> L-Tryptophan + H2O (R00674, EC 4.2.1.20). Catalysed by tryptophan synthase alpha chain: trpA; tryptophan synthase beta chain: trpB.

Modules complete in this genome:
Shikimate pathway, phosphoenolpyruvate + erythrose-4P => chorismate (M00022)
Tryptophan biosynthesis, chorismate => tryptophan (M00023)
